Organism: Salvia bowleyana
Source: MapMan bin assignment (PLAZA 5.0)

Genes assigned to this bin (4):
SalBow4G1626, SalBow3G2153, SalBow4G1745, SalBow6G6699

MapMan bin: Protein modification > ADP-ribosylation > protein ADP-ribosyltransferase (PARP)
Identifier: 18.5.1
Parent bin: Protein modification > ADP-ribosylation
